Pathway: Folate biosynthesis - Zobellella sp. DQSA1
KEGG pathway zob00790
Organism: Zobellella sp. DQSA1 (Prokaryotes > Bacteria > other Gammaproteobacteria > Zobellella)
The steps and any description are KEGG's general ones. This genome's genes are matched to them by orthology.
Only part of this genome's gene assignments is listed here.
Class: Metabolism > Metabolism of cofactors and vitamins

PreQ1 biosynthesis, GTP => 7-Aminomethyl-7-deazaguanine (module M00988, complete in this genome)
1. GTP => Formamidopyrimidine nucleoside triphosphate. GTP + H2O <=> Formamidopyrimidine nucleoside triphosphate (R00428, EC 3.5.4.16). Catalysed by GTP cyclohydrolase IA: folE (ACEVBK_11260); GTP cyclohydrolase IB: folE2 (ACEVBK_16770).
2. Formamidopyrimidine nucleoside triphosphate => 2,5-Diaminopyrimidine nucleoside triphosphate. Formamidopyrimidine nucleoside triphosphate + H2O <=> 2,5-Diaminopyrimidine nucleoside triphosphate + Formate (R05046, EC 3.5.4.16). Catalysed by GTP cyclohydrolase IA: folE; GTP cyclohydrolase IB: folE2.
3. 2,5-Diaminopyrimidine nucleoside triphosphate <=> 2,5-Diamino-6-(5'-triphosphoryl-3',4'-trihydroxy-2'-oxopentyl)-amino-4-oxopyrimidine (R05048, EC 3.5.4.16). Catalysed by GTP cyclohydrolase IA: folE; GTP cyclohydrolase IB: folE2.
4. 2,5-Diamino-6-(5'-triphosphoryl-3',4'-trihydroxy-2'-oxopentyl)-amino-4-oxopyrimidine => 7,8-Dihydroneopterin 3'-triphosphate. 7,8-Dihydroneopterin 3'-triphosphate + H2O <=> 2,5-Diamino-6-(5'-triphosphoryl-3',4'-trihydroxy-2'-oxopentyl)-amino-4-oxopyrimidine (R04639, EC 3.5.4.16). Catalysed by GTP cyclohydrolase IA: folE; GTP cyclohydrolase IB: folE2.
5. 7,8-Dihydroneopterin 3'-triphosphate => 6-Carboxy-5,6,7,8-tetrahydropterin. Reaction R09959.
6. 6-Carboxy-5,6,7,8-tetrahydropterin => 7-Carboxy-7-carbaguanine. 6-Carboxy-5,6,7,8-tetrahydropterin <=> 7-Carboxy-7-carbaguanine + Ammonia (R10002, EC 4.3.99.3). Catalysed by 7-carboxy-7-deazaguanine synthase: queE (ACEVBK_11275).
7. 7-Carboxy-7-carbaguanine => 7-Cyano-7-carbaguanine. 2 ATP + Ammonia + 7-Carboxy-7-carbaguanine <=> 2 AMP + 2 Diphosphate + 7-Cyano-7-carbaguanine (R09978, EC 6.3.4.20). Catalysed by 7-cyano-7-deazaguanine synthase: queC (ACEVBK_11285).
8. 7-Cyano-7-carbaguanine => 7-Aminomethyl-7-carbaguanine. 7-Aminomethyl-7-carbaguanine + 2 NADP+ <=> 7-Cyano-7-carbaguanine + 2 NADPH + 2 H+ (R07605, EC 1.7.1.13). Catalysed by 7-cyano-7-deazaguanine reductase: queF (ACEVBK_06015).

Tetrahydrofolate biosynthesis, GTP => THF (module M00126, partly present)
1. GTP => Formamidopyrimidine nucleoside triphosphate. Reaction R00428 (folE, folE2), as in step 1 of module M00988.
2. Formamidopyrimidine nucleoside triphosphate => 2,5-Diaminopyrimidine nucleoside triphosphate. Reaction R05046 (folE, folE2), as in step 2 of module M00988.
3. 2,5-Diaminopyrimidine nucleoside triphosphate => 2,5-Diamino-6-(5'-triphosphoryl-3',4'-trihydroxy-2'-oxopentyl)-amino-4-oxopyrimidine. Reaction R05048 (folE, folE2), as in step 3 of module M00988.
4. 2,5-Diamino-6-(5'-triphosphoryl-3',4'-trihydroxy-2'-oxopentyl)-amino-4-oxopyrimidine => 7,8-Dihydroneopterin 3'-triphosphate. Reaction R04639 (folE, folE2), as in step 4 of module M00988.
5. 7,8-Dihydroneopterin 3'-triphosphate => Dihydroneopterin phosphate. 7,8-Dihydroneopterin 3'-triphosphate + H2O <=> Dihydroneopterin phosphate + Diphosphate (R04638, EC 3.6.1.67). Catalysed by dihydroneopterin triphosphate diphosphatase: nudB (ACEVBK_13350).
6. Dihydroneopterin phosphate => 7,8-Dihydroneopterin. Reaction R04621.
7. 7,8-Dihydroneopterin => 6-(Hydroxymethyl)-7,8-dihydropterin. 7,8-Dihydroneopterin <=> Glycolaldehyde + 6-(Hydroxymethyl)-7,8-dihydropterin (R03504, EC 4.1.2.25). Catalysed by 7,8-dihydroneopterin aldolase/epimerase/oxygenase: folB (ACEVBK_02035).
8. 6-(Hydroxymethyl)-7,8-dihydropterin => 6-Hydroxymethyl-7,8-dihydropterin diphosphate. ATP + 6-(Hydroxymethyl)-7,8-dihydropterin <=> AMP + 6-Hydroxymethyl-7,8-dihydropterin diphosphate (R03503, EC 2.7.6.3). Catalysed by 2-amino-4-hydroxy-6-hydroxymethyldihydropteridine diphosphokinase: folK (ACEVBK_17855).
9. From the product of step 7: 6-(Hydroxymethyl)-7,8-dihydropterin => Dihydropteroate. 6-(Hydroxymethyl)-7,8-dihydropterin + 4-Aminobenzoate <=> Dihydropteroate + H2O (R03066, EC 2.5.1.15). Catalysed by dihydropteroate synthase: folP (ACEVBK_06325).
10. From the product of step 8: 6-Hydroxymethyl-7,8-dihydropterin diphosphate => Dihydropteroate. 6-Hydroxymethyl-7,8-dihydropterin diphosphate + 4-Aminobenzoate <=> Diphosphate + Dihydropteroate (R03067, EC 2.5.1.15). Catalysed by dihydropteroate synthase: folP.
11. Dihydropteroate => Dihydrofolate. Reaction R02237.
12. Dihydrofolate <=> Tetrahydrofolate. Tetrahydrofolate + NAD+ <=> Dihydrofolate + NADH + H+ (R00936, EC 1.5.1.3). Catalysed by dihydrofolate reductase: folA (ACEVBK_15585). Alternatively: Tetrahydrofolate + NADP+ <=> Dihydrofolate + NADPH + H+ (R00939, EC 1.5.1.3). Catalysed by dihydrofolate reductase: folA.

Molybdenum cofactor biosynthesis, GTP => molybdenum cofactor (module M00880, partly present)
1. GTP => (8S)-3',8-Cyclo-7,8-dihydroguanosine 5'-triphosphate. GTP + S-Adenosyl-L-methionine + Reduced acceptor <=> (8S)-3',8-Cyclo-7,8-dihydroguanosine 5'-triphosphate + 5'-Deoxyadenosine + L-Methionine + Acceptor (R09394, EC 4.1.99.22). Catalysed by GTP 3',8-cyclase: moaA (ACEVBK_08020).
2. (8S)-3',8-Cyclo-7,8-dihydroguanosine 5'-triphosphate => Precursor Z. (8S)-3',8-Cyclo-7,8-dihydroguanosine 5'-triphosphate + H2O <=> Precursor Z + Diphosphate (R11372, EC 4.6.1.17). Catalysed by cyclic pyranopterin monophosphate synthase: moaC (ACEVBK_08065).
3. Precursor Z => Molybdopterin. Precursor Z + 2 Thiocarboxy-[sulfur-carrier protein] <=> Molybdopterin + 2 Sulfur-carrier protein (R09395, EC 2.8.1.12). Catalysed by molybdopterin synthase catalytic subunit: moaE (ACEVBK_08075).
4. Molybdopterin => Adenylated molybdopterin. ATP + Molybdopterin <=> Diphosphate + Adenylated molybdopterin (R09726, EC 2.7.7.75). Catalysed by molybdopterin adenylyltransferase: moaB (ACEVBK_08060).
5. Adenylated molybdopterin => Molybdoenzyme molybdenum cofactor. Reaction R09735.

Further reactions
GTP => 2,5-Diamino-6-(5-phospho-D-ribosylamino)pyrimidin-4(3H)-one. GTP + 4 H2O <=> Formate + 2,5-Diamino-6-(5-phospho-D-ribosylamino)pyrimidin-4(3H)-one + 2 Orthophosphate (R00425, EC 3.5.4.25). Catalysed by GTP cyclohydrolase II: ribA (ACEVBK_11130); 3,4-dihydroxy 2-butanone 4-phosphate synthase / GTP cyclohydrolase II: ribBA (ACEVBK_15005).
7,8-Dihydroneopterin => 7,8-Dihydroxanthopterin. 7,8-Dihydroneopterin + Oxygen <=> 7,8-Dihydroxanthopterin + Formate + Glycolaldehyde (R11037, EC 1.13.11.81). Catalysed by 7,8-dihydroneopterin aldolase/epimerase/oxygenase: folB.
7,8-Dihydroneopterin <=> 7,8-Dihydromonapterin (R11073, EC 5.1.99.8). Catalysed by 7,8-dihydroneopterin aldolase/epimerase/oxygenase: folB.
Dihydrofolate <=> Folate. Dihydrofolate + NAD+ <=> Folate + NADH + H+ (R02235, EC 1.5.1.3). Catalysed by dihydrofolate reductase: folA.
Folate => Tetrahydrofolate. Tetrahydrofolate + 2 NAD+ <=> Folate + 2 NADH + 2 H+ (R00937, EC 1.5.1.3). Catalysed by dihydrofolate reductase: folA.
Folate => Tetrahydrofolate. Tetrahydrofolate + 2 NADP+ <=> Folate + 2 NADPH + 2 H+ (R00940, EC 1.5.1.3). Catalysed by dihydrofolate reductase: folA.
Dihydrofolate <=> Folate. Dihydrofolate + NADP+ <=> Folate + NADPH + H+ (R02236, EC 1.5.1.3). Catalysed by dihydrofolate reductase: folA.
Tetrahydrobiopterin => 4a-Hydroxytetrahydrobiopterin. L-Phenylalanine + Tetrahydrobiopterin + Oxygen <=> L-Tyrosine + 4a-Hydroxytetrahydrobiopterin (R07211, EC 1.14.16.1). Catalysed by phenylalanine-4-hydroxylase: phhA (ACEVBK_04380).
7,8-Dihydrobiopterin => Tetrahydrobiopterin. Tetrahydrobiopterin + NADP+ <=> 7,8-Dihydrobiopterin + NADPH + H+ (R11765, EC 1.5.1.3). Catalysed by dihydrofolate reductase: folA.
Chorismate => 4-Amino-4-deoxychorismate. Chorismate + L-Glutamine <=> 4-Amino-4-deoxychorismate + L-Glutamate (R01716, EC 2.6.1.85). Catalysed by para-aminobenzoate synthetase component I: pabB (ACEVBK_09450).
4-Amino-4-deoxychorismate => 4-Aminobenzoate. 4-Amino-4-deoxychorismate <=> 4-Aminobenzoate + Pyruvate (R05553, EC 4.1.3.38). Catalysed by 4-amino-4-deoxychorismate lyase: pabC (ACEVBK_09925).

Modules complete in this genome
PreQ1 biosynthesis, GTP => 7-Aminomethyl-7-deazaguanine (M00988)
